Organism: Stappia taiwanensis. Proteins placed by automatic annotation (unreviewed entries).

Sub-pathway: heme A from heme O
Step 1 of 1: heme a synthase (EC 1.17.99.9). Genes: ctaA (H1W37_01125, A0A838XNP6)
  Fe(II)-heme o + 2 A + H2O = Fe(II)-heme a + 2 AH2 [RHEA:63388]

Pathway: heme A biosynthesis (porphyrin-containing compound metabolism) in Stappia taiwanensis.
